# Photosynthesis > photophosphorylation > linear electron flow > ferredoxin electron carrier activities

Organism: Aquilegia oxysepala
Source: MapMan bin assignment (PLAZA 5.0)

Photosynthesis > photophosphorylation > linear electron flow > ferredoxin electron carrier activities > NADP-reduction-targeted ferredoxin (Fd) (3):
Aqoxy4G02775, Aqoxy6G00058, Aqoxy2G01191

Photosynthesis > photophosphorylation > linear electron flow > ferredoxin electron carrier activities > non-NADP-reduction-targeted ferredoxin (FdC) (2):
Aqoxy2G03393, Aqoxy5G02873

Identifier: 1.1.5.1
Parent bin: Photosynthesis > photophosphorylation > linear electron flow
Child terms with annotated genes: Photosynthesis > photophosphorylation > linear electron flow > ferredoxin electron carrier activities > NADP-reduction-targeted ferredoxin (Fd) (3); Photosynthesis > photophosphorylation > linear electron flow > ferredoxin electron carrier activities > non-NADP-reduction-targeted ferredoxin (FdC) (2)
